A KEGG organism pathway
Organism: Thermoclostridium stercorarium subsp. stercorarium DSM 8532 (Prokaryotes > Bacteria > Clostridia > Thermoclostridium)
Derived from the reference map by orthology, which does not show that the pathway is active here.

Reactions
  Oxaloacetate + Propanoyl-CoA <=> 2-Methylcitrate. 2-Methylcitrate + CoA <=> Propanoyl-CoA + Oxaloacetate + H2O (R00931, EC 2.3.3.5). Catalysed by 2-methylcitrate synthase: gltA1 (Clst_1094), gltA2 (Clst_2252).
  Propanoyl phosphate <=> Propanoyl-CoA. Propanoyl-CoA + Orthophosphate <=> Propanoyl phosphate + CoA (R00921, EC 2.3.1.8). Catalysed by phosphate acetyltransferase: pta (Clst_1242).
  Thiamin diphosphate + 2-Oxobutanoate => 2-(alpha-Hydroxypropyl)thiamine diphosphate. 2-Oxobutanoate + Thiamin diphosphate <=> 2-(alpha-Hydroxypropyl)thiamine diphosphate + CO2 (R10996, EC 1.2.4.4). Catalysed by 2-oxoisovalerate dehydrogenase E1 component: pdhE (Clst_0830).
  2-(alpha-Hydroxypropyl)thiamine diphosphate + Enzyme N6-(lipoyl)lysine <=> Enzyme N6-(S-propyldihydrolipoyl)lysine + Thiamin diphosphate (R10997, EC 1.2.4.4). Catalysed by 2-oxoisovalerate dehydrogenase E1 component: pdhE.
  Enzyme N6-(dihydrolipoyl)lysine => Enzyme N6-(lipoyl)lysine. Enzyme N6-(dihydrolipoyl)lysine + NAD+ <=> Enzyme N6-(lipoyl)lysine + NADH + H+ (R07618, EC 1.8.1.4). Catalysed by dihydrolipoyl dehydrogenase: pdhD (Clst_0829).
  Propanoate <=> Propanoyl phosphate. ATP + Propanoate <=> ADP + Propanoyl phosphate (R01353, EC 2.7.2.1). Catalysed by acetate kinase: ackA (Clst_1243).
  2-Hydroxybutanoic acid <=> 2-Oxobutanoate. 2-Hydroxybutanoic acid + NAD+ <=> 2-Oxobutanoate + NADH + H+ (R01000, EC 1.1.1.27). Catalysed by L-lactate dehydrogenase: ldh (Clst_2023).
  Glycerone phosphate => Methylglyoxal. Glycerone phosphate <=> Methylglyoxal + Orthophosphate (R01016, EC 4.2.3.3). Catalysed by methylglyoxal synthase: Clst_0074, Clst_0320.

Compounds on the reference map, across all species
Acetyl-CoA; Oxaloacetate; Succinate; Thiamin diphosphate; Malonyl-CoA; Succinyl-CoA; beta-Alanine; Propanoyl-CoA; 2-Oxobutanoate; Glycerone phosphate; Propanoate; (S)-Lactate; 3-Oxopropanoate; (S)-Lactaldehyde; Propanal; Acrylic acid; Methylglyoxal; Propane-1,2-diol; (S)-Methylmalonyl-CoA; Propynoate; Lactoyl-CoA; Propenoyl-CoA; 3-Hydroxypropanoate; (R)-Methylmalonyl-CoA; Methylmalonate; 2-Methylcitrate; beta-Alanyl-CoA; Propanoyl phosphate; (Z)-But-2-ene-1,2,3-tricarboxylate; (2S,3R)-3-Hydroxybutane-1,2,3-tricarboxylate; Hydroxyacetone; 3-Hydroxypropionyl-CoA; Propane-1-ol; Propionyladenylate; 2-Hydroxybutanoic acid; 3-Oxopropionyl-CoA; (S)-Methylmalonate semialdehyde; Enzyme N6-(lipoyl)lysine; Enzyme N6-(dihydrolipoyl)lysine; 2-(alpha-Hydroxypropyl)thiamine diphosphate; Enzyme N6-(S-propyldihydrolipoyl)lysine; 2-Methyl-trans-aconitate

The pathway described above: Propanoate metabolism - Thermoclostridium stercorarium subsp. stercorarium DSM 8532
KEGG pathway csd00640
Class: Metabolism > Carbohydrate metabolism

Related pathways
  Glycolysis / Gluconeogenesis; Citrate cycle (TCA cycle); Glycine, serine and threonine metabolism; Cysteine and methionine metabolism; Valine, leucine and isoleucine degradation; Pyruvate metabolism; C5-Branched dibasic acid metabolism; Pantothenate and CoA biosynthesis
